# Methane metabolism - Methylobacterium brachiatum
KEGG pathway mbrc00680
Organism: Methylobacterium brachiatum (Prokaryotes > Bacteria > Alphaproteobacteria > Methylobacterium)
The steps and any description are KEGG's general ones. This genome's genes are matched to them by orthology.
Only part of this genome's gene assignments is listed here.
Class: Metabolism > Energy metabolism

Reactions
- Phosphoenolpyruvate => Oxaloacetate. Orthophosphate + Oxaloacetate <=> H2O + Phosphoenolpyruvate + CO2 (R00345, EC 4.1.1.31). Catalysed by phosphoenolpyruvate carboxylase: EBB05_24685.
- (S)-Malate => L-Malyl-CoA. ATP + (S)-Malate + CoA <=> ADP + Orthophosphate + L-Malyl-CoA (R01256, EC 6.2.1.9). Catalysed by malate-CoA ligase subunit alpha: sucD (EBB05_24675).
- Formylmethanofuran => 5-Formyl-5,6,7,8-tetrahydromethanopterin. Formylmethanofuran + 5,6,7,8-Tetrahydromethanopterin <=> Methanofuran + 5-Formyl-5,6,7,8-tetrahydromethanopterin (R03390, EC 2.3.1.101). Catalysed by formylmethanofuran--tetrahydromethanopterin N-formyltransferase: fhcD (EBB05_12055).
- O-Phospho-L-serine => L-Serine. O-Phospho-L-serine + H2O <=> L-Serine + Orthophosphate (R00582, EC 3.1.3.3). Catalysed by phosphoserine phosphatase: serB (EBB05_20115).

Modules complete in this genome
- Formaldehyde assimilation, serine pathway (M00346)
